NAD Metabolism in Oceanobacillus oncorhynchi Oc5
Subsystem of EMBL GEMs Oceanobacillus oncorhynchi Oc5, a genome-scale metabolic model of Oceanobacillus oncorhynchi Oc5. It holds 4 reactions and 3 genes.
The model file names no subsystems; reactions are grouped by the subsystem or pathway that their identifiers have in BiGG, VMH, KEGG or MetaCyc, so a group may be only a fragment of its pathway.

reaction | equation | compartment | EC | gene rule | PMID
NMNHYD: Nicotinamide ribonucleotide phosphohydrolase | H2O + NMN → Phosphate + N Ribosylnicotinamide C11H15N2O5 | cytosol | 3.1.3.5 | WP_042530623.1 | -
PNP: Purine nucleoside phosphorylase | Phosphate + N Ribosylnicotinamide C11H15N2O5 ⇌ H+ + Nicotinamide + Alpha-D-Ribose 1-phosphate | cytosol | 2.4.2.1 | WP_042529956.1 or WP_042530663.1 | -
NP1: Nucleotide phosphatase | H+ + Nicotinate + Alpha-D-Ribose 1-phosphate → Phosphate + Nicotinate D-ribonucleoside | cytosol | 2.4.2.1 | - | -
NICRNS: Nicotinate D-ribonucleotide synthase (ATP) | ATP + Nicotinate D-ribonucleoside → ADP + H+ + Nicotinate D-ribonucleotide | cytosol | 2.7.1.173 | WP_042530623.1 | -